Phosphatidylethanolamine biosynthesis in Methylocella tundrae

Class: Phospholipid metabolism. Proteins placed by automatic annotation (unreviewed entries).

Sub-pathway: phosphatidylethanolamine from CDP-diacylglycerol
Step 2 of 2: phosphatidylserine decarboxylase (EC 4.1.1.65). Genes: psd (MPC4_130034, A0A8B6M3Q6)
  a 1,2-diacyl-sn-glycero-3-phospho-L-serine + H(+) = a 1,2-diacyl-sn-glycero-3-phosphoethanolamine + CO2 [RHEA:20828]
